Organism: Polymorphum gilvum SL003B-26A1. Proteins placed by automatic annotation (unreviewed entries).

Member: cytochrome-c oxidase (EC 7.1.1.9). Genes: SL003B_3212 (F2IXL1), coxA (SL003B_3397, F2IZ96)
  4 Fe(II)-[cytochrome c] + O2 + 8 H(+)(in) = 4 Fe(III)-[cytochrome c] + 2 H2O + 4 H(+)(out) [RHEA:11436]
Other members. Genes: ccoP (SL003B_3209, F2IXK8)

Pathway: oxidative phosphorylation (energy metabolism) in Polymorphum gilvum SL003B-26A1.
